Phospholipid biosynthesis in Caldimonas brevitalea DSM 7029

Genome GCF_001017435.1 (Betaproteobacteria); 7 of 8 orthologous groups present.

- PlsC, 1-acyl-sn-glycerol-3-phosphate acyltransferase (COG0204; EC 2.3.1.51): AAW51_RS05415 (WP_083438093.1, 251 aa), AAW51_RS05955 (WP_047193877.1, 208 aa), AAW51_RS18885 (WP_047195844.1, 259 aa), AAW51_RS23445 (WP_157360165.1, 256 aa), AAW51_RS27040 (WP_047197103.1, 629 aa)
  a 1-acyl-sn-glycero-3-phosphate + an acyl-CoA = a 1,2-diacyl-sn-glycero-3-phosphate + CoA
- CdsA, CDP-diglyceride synthetase (COG0575; EC 2.7.7.41): AAW51_RS11565 (WP_047194742.1, 278 aa)
  a 1,2-diacyl-sn-glycero-3-phosphate + CTP + H(+) = a CDP-1,2-diacyl-sn-glycerol + diphosphate
- Cls, Phosphatidylserine/phosphatidylglycerophosphate/cardiolipin synthase (COG1502; EC 2.7.8.8): AAW51_RS03515 (WP_169787977.1, 730 aa), AAW51_RS06245 (WP_047197479.1, 424 aa), AAW51_RS07515 (WP_047194107.1, 425 aa), AAW51_RS08390 (WP_053013434.1, 503 aa), AAW51_RS14320 (WP_047195149.1, 724 aa), AAW51_RS15305 (WP_053013605.1, 430 aa), AAW51_RS15785 (WP_083438331.1, 507 aa), AAW51_RS19425 (WP_053013763.1, 430 aa), AAW51_RS24170 (WP_047196667.1, 420 aa)
  a CDP-1,2-diacyl-sn-glycerol + L-serine = a 1,2-diacyl-sn-glycero-3-phospho-L-serine + CMP + H(+)
- Psd, Phosphatidylserine decarboxylase (COG0688; EC 4.1.1.65): AAW51_RS03705 (WP_047193533.1, 282 aa)
  a 1,2-diacyl-sn-glycero-3-phospho-L-serine + H(+) = a 1,2-diacyl-sn-glycero-3-phosphoethanolamine + CO2
- PgsA, Phosphatidylglycerophosphate synthase (COG0558; EC 2.7.8.5): AAW51_RS10250 (WP_047194539.1, 188 aa)
  a CDP-1,2-diacyl-sn-glycerol + sn-glycerol 3-phosphate = a 1,2-diacyl-sn-glycero-3-phospho-(1'-sn-glycero-3'-phosphate) + CMP + H(+)
- PgpA, Phosphatidylglycerophosphatase A (COG1267; EC 3.1.3.27): AAW51_RS01375 (WP_047193195.1, 187 aa)
  a 1,2-diacyl-sn-glycero-3-phospho-(1'-sn-glycero-3'-phosphate) + H2O = a 1,2-diacyl-sn-glycero-3-phospho-(1'-sn-glycerol) + phosphate
- PgpB, Membrane-associated phospholipid phosphatase (COG0671; EC 3.1.3.27): AAW51_RS01460 (WP_238947723.1, 262 aa), AAW51_RS19450 (WP_083438720.1, 192 aa)
  a 1,2-diacyl-sn-glycero-3-phospho-(1'-sn-glycero-3'-phosphate) + H2O = a 1,2-diacyl-sn-glycero-3-phospho-(1'-sn-glycerol) + phosphate
Not found in this genome: PlsB (COG2937)
